EMBL GEMs Shewanella colwelliana ATCC 39565: Glycerophospholipid metabolism (part 1 of 2)
Organism: Shewanella colwelliana ATCC 39565
210 reactions and 26 genes.
The model file names no subsystems; reactions are grouped by the subsystem or pathway that their identifiers have in BiGG, VMH, KEGG or MetaCyc, so a group may be only a fragment of its pathway.

reaction | equation | compartment | EC | gene rule | PMID
Acyl-(acyl carrier protein):phosphate acyltransferase (C12:0) | Dodecanoyl-ACP (n-C12:0ACP) + H+ + Phosphate => Acyl carrier protein + Dodecanoly-phosphate (n-C12:0) | cytosol | - | acpP [WP_011865403_1] and WP_028764836.1 | -
Acyl-phosphate:glycerol-3-phosphate acyltransferase (C12:0) | Dodecanoly-phosphate (n-C12:0) + Glycerol 3-phosphate => 1-dodecanoyl-sn-glycerol 3-phosphate + H+ + Phosphate | cytosol | - | plsY [WP_028762282_1] | -
1-tetradecanoyl-sn-glycerol 3-phosphate O-acyltransferase (n-C12:0) | 1-dodecanoyl-sn-glycerol 3-phosphate + Dodecanoyl-ACP (n-C12:0ACP) => Acyl carrier protein + 1,2-didodecanoyl-sn-glycerol 3-phosphate | cytosol | 2.3.1.51 | WP_028762668.1 or WP_028762997.1 | -
CDP-diacylglycerol synthetase (n-C12:0) | CTP + H+ + 1,2-didodecanoyl-sn-glycerol 3-phosphate => CDP-1,2-didodecanoylglycerol + Diphosphate | cytosol | 2.7.7.41 | WP_028765380.1 | -
Phosphatidylglycerol synthase (n-C12:0) | CDP-1,2-didodecanoylglycerol + Glycerol 3-phosphate => CMP + H+ + Phosphatidylglycerophosphate (didodecanoyl, n-C12:0) | cytosol | 2.7.8.5 | pgsA [WP_028761989_1] | -
Phosphatidylglycerol phosphate phosphatase (n-C14:0) | H2O + Phosphatidylglycerophosphate (didodecanoyl, n-C12:0) => Phosphatidylglycerol (didodecanoyl, n-C12:0) + Phosphate | cytosol | 3.1.3.27 | WP_028763343.1 or WP_028764440.1 | -
Phosphatidylserine syntase (n-C12:0) | CDP-1,2-didodecanoylglycerol + L-Serine => CMP + H+ + Phosphatidylserine (didodecanoyl, n-C12:0) | cytosol | 2.7.8.8 | WP_028763900.1 or WP_028764239.1 | -
Phosphatidylserine decarboxylase (n-C12:0) | H+ + Phosphatidylserine (didodecanoyl, n-C12:0) => CO2 + Phosphatidylethanolamine (didodecanoyl, n-C12:0) | cytosol | 4.1.1.65 | WP_028764459.1 | -
Phosphatidate phosphatase (n-C12:0) | H2O + 1,2-didodecanoyl-sn-glycerol 3-phosphate => 1,2-Diacyl-sn-glycerol (didodecanoyl, n-C12:0) + Phosphate | cytosol | - | WP_028764440.1 | -
Diacylglycerol kinase (n-C12:0) | 1,2-Diacyl-sn-glycerol (didodecanoyl, n-C12:0) + ATP => ADP + H+ + 1,2-didodecanoyl-sn-glycerol 3-phosphate | cytosol | - | WP_028762592.1 or WP_028764823.1 | -
Acylphosphatase (C12:0) | Dodecanoly-phosphate (n-C12:0) + H2O => Dodecanoate (n-C12:0) + 2 H+ + Phosphate | cytosol | - | AC55FV_RS12490 [WP_028764862_1] | -
2-acyl-glycerophospho-ethanolamine acyltransferase (n-C12:0) | 2-Acyl-sn-glycero-3-phosphoethanolamine (n-C12:0) + ATP + Dodecanoate (n-C12:0) => AMP + Phosphatidylethanolamine (didodecanoyl, n-C12:0) + Diphosphate | cytosol | - | WP_028763356.1 | -
2-acyl-glycerophospho-glycerol acyltransferase (n-C12:0) | 2-Acyl-sn-glycero-3-phosphoglycerol (n-C12:0) + ATP + Dodecanoate (n-C12:0) => AMP + Phosphatidylglycerol (didodecanoyl, n-C12:0) + Diphosphate | cytosol | - | WP_028763356.1 | -
Acyl-(acyl carrier protein):phosphate acyltransferase (C14:0) | H+ + Myristoyl-ACP (n-C14:0ACP) + Phosphate => Acyl carrier protein + Tetradecanoyl-phosphate (n-C14:0) | cytosol | - | acpP [WP_011865403_1] and WP_028764836.1 | -
Acyl-phosphate:glycerol-3-phosphate acyltransferase (C14:0) | Glycerol 3-phosphate + Tetradecanoyl-phosphate (n-C14:0) => 1-tetradecanoyl-sn-glycerol 3-phosphate + H+ + Phosphate | cytosol | - | plsY [WP_028762282_1] | -
1-tetradecanoyl-sn-glycerol 3-phosphate O-acyltransferase (n-C14:0) | 1-tetradecanoyl-sn-glycerol 3-phosphate + Myristoyl-ACP (n-C14:0ACP) => Acyl carrier protein + 1,2-ditetradecanoyl-sn-glycerol 3-phosphate | cytosol | 2.3.1.51 | WP_028762668.1 or WP_028762997.1 | -
CDP-diacylglycerol synthetase (n-C14:0) | CTP + H+ + 1,2-ditetradecanoyl-sn-glycerol 3-phosphate => CDP-1,2-ditetradecanoylglycerol + Diphosphate | cytosol | 2.7.7.41 | WP_028765380.1 | -
Phosphatidylglycerol synthase (n-C14:0) | CDP-1,2-ditetradecanoylglycerol + Glycerol 3-phosphate => CMP + H+ + Phosphatidylglycerophosphate (ditetradecanoyl, n-C14:0) | cytosol | - | pgsA [WP_028761989_1] | -
Phosphatidylglycerol phosphate phosphatase (n-C14:0) | H2O + Phosphatidylglycerophosphate (ditetradecanoyl, n-C14:0) => Phosphatidylglycerol (ditetradecanoyl, n-C14:0) + Phosphate | cytosol | - | WP_028763343.1 or WP_028764440.1 | -
Phosphatidylserine syntase (n-C14:0) | CDP-1,2-ditetradecanoylglycerol + L-Serine => CMP + H+ + Phosphatidylserine (ditetradecanoyl, n-C14:0) | cytosol | - | WP_028763900.1 | -
Phosphatidylserine decarboxylase (n-C14:0) | H+ + Phosphatidylserine (ditetradecanoyl, n-C14:0) => CO2 + Phosphatidylethanolamine (ditetradecanoyl, n-C14:0) | cytosol | - | WP_028764459.1 | -
Phosphatidate phosphatase (n-C14:0) | H2O + 1,2-ditetradecanoyl-sn-glycerol 3-phosphate => 1,2-Diacyl-sn-glycerol (ditetradecanoyl, n-C14:0) + Phosphate | cytosol | - | WP_028764440.1 | -
Diacylglycerol kinase (n-C14:0) | 1,2-Diacyl-sn-glycerol (ditetradecanoyl, n-C14:0) + ATP => ADP + H+ + 1,2-ditetradecanoyl-sn-glycerol 3-phosphate | cytosol | - | WP_028762592.1 or WP_028764823.1 | -
Acylphosphatase (C14:0) | H2O + Tetradecanoyl-phosphate (n-C14:0) => 2 H+ + Phosphate + Tetradecanoate (n-C14:0) | cytosol | - | AC55FV_RS12490 [WP_028764862_1] | -
2-acyl-glycerophospho-ethanolamine acyltransferase (n-C14:0) | 2-Acyl-sn-glycero-3-phosphoethanolamine (n-C14:0) + ATP + Tetradecanoate (n-C14:0) => AMP + Phosphatidylethanolamine (ditetradecanoyl, n-C14:0) + Diphosphate | cytosol | - | WP_028763356.1 | -
2-acyl-glycerophospho-glycerol acyltransferase (n-C14:0) | 2-Acyl-sn-glycero-3-phosphoglycerol (n-C14:0) + ATP + Tetradecanoate (n-C14:0) => AMP + Phosphatidylglycerol (ditetradecanoyl, n-C14:0) + Diphosphate | cytosol | - | WP_028763356.1 | -
Acyl-(acyl carrier protein):phosphate acyltransferase (C14:1) | H+ + Phosphate + Cis-tetradec-7-enoyl-[acyl-carrier protein] (n-C14:1) => Acyl carrier protein + Tetradecanoyl-phosphate (n-C14:1) | cytosol | - | acpP [WP_011865403_1] and WP_028764836.1 | -
Acyl-phosphate:glycerol-3-phosphate acyltransferase (C14:1) | Glycerol 3-phosphate + Tetradecanoyl-phosphate (n-C14:1) => 1-tetradec-7-enoyl-sn-glycerol 3-phosphate + H+ + Phosphate | cytosol | - | plsY [WP_028762282_1] | -
1-tetradec-7-enoyl-sn-glycerol 3-phosphate O-acyltransferase (n-C14:1) | 1-tetradec-7-enoyl-sn-glycerol 3-phosphate + Cis-tetradec-7-enoyl-[acyl-carrier protein] (n-C14:1) => Acyl carrier protein + 1,2-ditetradec-7-enoyl-sn-glycerol 3-phosphate | cytosol | 2.3.1.51 | WP_028762668.1 or WP_028762997.1 | -
CDP-diacylglycerol synthetase (n-C14:1) | CTP + H+ + 1,2-ditetradec-7-enoyl-sn-glycerol 3-phosphate => CDP-1,2-ditetradec-7-enoylglycerol + Diphosphate | cytosol | 2.7.7.41 | WP_028765380.1 | -
Phosphatidylglycerol synthase (n-C14:1) | CDP-1,2-ditetradec-7-enoylglycerol + Glycerol 3-phosphate => CMP + H+ + Phosphatidylglycerophosphate (ditetradec-7-enoyl, n-C14:1) | cytosol | - | pgsA [WP_028761989_1] | -
Phosphatidylglycerol phosphate phosphatase (n-C14:1) | H2O + Phosphatidylglycerophosphate (ditetradec-7-enoyl, n-C14:1) => Phosphatidylglycerol (ditetradec-7-enoyl, n-C14:1) + Phosphate | cytosol | - | WP_028763343.1 or WP_028764440.1 | -
Phosphatidylserine syntase (n-C14:1) | CDP-1,2-ditetradec-7-enoylglycerol + L-Serine => CMP + H+ + Phosphatidylserine (ditetradec-7-enoyl, n-C14:1) | cytosol | - | WP_028763900.1 | -
Phosphatidylserine decarboxylase (n-C14:1) | H+ + Phosphatidylserine (ditetradec-7-enoyl, n-C14:1) => CO2 + Phosphatidylethanolamine (ditetradec-7-enoyl, n-C14:1) | cytosol | - | WP_028764459.1 | -
Phosphatidate phosphatase (n-C14:1) | H2O + 1,2-ditetradec-7-enoyl-sn-glycerol 3-phosphate => 1,2-Diacyl-sn-glycerol (ditetradec-7-enoyl, n-C14:1) + Phosphate | cytosol | - | WP_028764440.1 | -
Diacylglycerol kinase (n-C14:1) | 1,2-Diacyl-sn-glycerol (ditetradec-7-enoyl, n-C14:1) + ATP => ADP + H+ + 1,2-ditetradec-7-enoyl-sn-glycerol 3-phosphate | cytosol | - | WP_028762592.1 or WP_028764823.1 | -
Acylphosphatase (C14:1) | H2O + Tetradecanoyl-phosphate (n-C14:1) => 2 H+ + Phosphate + Tetradecenoate (n-C14:1) | cytosol | - | AC55FV_RS12490 [WP_028764862_1] | -
2-acyl-glycerophospho-ethanolamine acyltransferase (n-C14:1) | 2-Acyl-sn-glycero-3-phosphoethanolamine (n-C14:1) + ATP + Tetradecenoate (n-C14:1) => AMP + Phosphatidylethanolamine (ditetradec-7-enoyl, n-C14:1) + Diphosphate | cytosol | - | WP_028763356.1 | -
2-acyl-glycerophospho-glycerol acyltransferase (n-C14:1) | 2-Acyl-sn-glycero-3-phosphoglycerol (n-C14:1) + ATP + Tetradecenoate (n-C14:1) => AMP + Phosphatidylglycerol (ditetradec-7-enoyl, n-C14:1) + Diphosphate | cytosol | - | WP_028763356.1 | -
Acyl-(acyl carrier protein):phosphate acyltransferase (C16:0) | H+ + Palmitoyl-ACP (n-C16:0ACP) + Phosphate => Acyl carrier protein + Hexadecanoyl-phosphate (n-C16:0) | cytosol | - | acpP [WP_011865403_1] and WP_028764836.1 | -
Acyl-phosphate:glycerol-3-phosphate acyltransferase (C16:0) | Glycerol 3-phosphate + Hexadecanoyl-phosphate (n-C16:0) => 1-hexadecanoyl-sn-glycerol 3-phosphate + H+ + Phosphate | cytosol | - | plsY [WP_028762282_1] | -
1-hexadecanoyl-sn-glycerol 3-phosphate O-acyltransferase (n-C16:0) | 1-hexadecanoyl-sn-glycerol 3-phosphate + Palmitoyl-ACP (n-C16:0ACP) => Acyl carrier protein + 1,2-dihexadecanoyl-sn-glycerol 3-phosphate | cytosol | 2.3.1.51 | WP_028762668.1 or WP_028762997.1 or WP_028763592.1 | -
CDP-diacylglycerol synthetase (n-C16:0) | CTP + H+ + 1,2-dihexadecanoyl-sn-glycerol 3-phosphate => CDP-1,2-dihexadecanoylglycerol + Diphosphate | cytosol | 2.7.7.41 | WP_028765380.1 | -
Phosphatidylglycerol synthase (n-C16:0) | CDP-1,2-dihexadecanoylglycerol + Glycerol 3-phosphate => CMP + H+ + Phosphatidylglycerophosphate (dihexadecanoyl, n-C16:0) | cytosol | 2.7.8.5 | pgsA [WP_028761989_1] | -
Phosphatidylglycerol phosphate phosphatase (n-C16:0) | H2O + Phosphatidylglycerophosphate (dihexadecanoyl, n-C16:0) => Phosphatidylglycerol (dihexadecanoyl, n-C16:0) + Phosphate | cytosol | 3.1.3.27 | WP_028763343.1 or WP_028764440.1 | -
Phosphatidylserine syntase (n-C16:0) | CDP-1,2-dihexadecanoylglycerol + L-Serine => CMP + H+ + Phosphatidylserine (dihexadecanoyl, n-C16:0) | cytosol | 2.7.8.8 | WP_028763900.1 or WP_028764239.1 | -
Phosphatidylserine decarboxylase (n-C16:0) | H+ + Phosphatidylserine (dihexadecanoyl, n-C16:0) => CO2 + Phosphatidylethanolamine (dihexadecanoyl, n-C16:0) | cytosol | 4.1.1.65 | WP_028764459.1 | -
Phosphatidate phosphatase (n-C16:0) | H2O + 1,2-dihexadecanoyl-sn-glycerol 3-phosphate => 1,2-Diacyl-sn-glycerol (dihexadecanoyl, n-C16:0) + Phosphate | cytosol | 3.1.3.4 | WP_028764440.1 | -
Diacylglycerol kinase (n-C16:0) | 1,2-Diacyl-sn-glycerol (dihexadecanoyl, n-C16:0) + ATP => ADP + H+ + 1,2-dihexadecanoyl-sn-glycerol 3-phosphate | cytosol | 2.7.1.107 | WP_028762592.1 or WP_028764823.1 | -
Acylphosphatase (C16:0) | H2O + Hexadecanoyl-phosphate (n-C16:0) => 2 H+ + Hexadecanoate (n-C16:0) + Phosphate | cytosol | - | AC55FV_RS12490 [WP_028764862_1] | -
2-acyl-glycerophospho-ethanolamine acyltransferase (n-C16:0) | 2-Acyl-sn-glycero-3-phosphoethanolamine (n-C16:0) + ATP + Hexadecanoate (n-C16:0) => AMP + Phosphatidylethanolamine (dihexadecanoyl, n-C16:0) + Diphosphate | cytosol | 2.3.1.40 | WP_028763356.1 | -
2-acyl-glycerophospho-glycerol acyltransferase (n-C16:0) | 2-Acyl-sn-glycero-3-phosphoglycerol (n-C16:0) + ATP + Hexadecanoate (n-C16:0) => AMP + Phosphatidylglycerol (dihexadecanoyl, n-C16:0) + Diphosphate | cytosol | - | WP_028763356.1 | -
Acyl-(acyl carrier protein):phosphate acyltransferase (C16:1) | H+ + Cis-hexadec-9-enoyl-[acyl-carrier protein] (n-C16:1) + Phosphate => Acyl carrier protein + Hexadecanoyl-phosphate (n-C16:1) | cytosol | - | acpP [WP_011865403_1] and WP_028764836.1 | -
Acyl-phosphate:glycerol-3-phosphate acyltransferase (C16:1) | Glycerol 3-phosphate + Hexadecanoyl-phosphate (n-C16:1) => 1-hexadec-9-enoyl-sn-glycerol 3-phosphate + H+ + Phosphate | cytosol | - | plsY [WP_028762282_1] | -
1-hexadec-7-enoyl-sn-glycerol 3-phosphate O-acyltransferase (n-C16:1) | 1-hexadec-9-enoyl-sn-glycerol 3-phosphate + Cis-hexadec-9-enoyl-[acyl-carrier protein] (n-C16:1) => Acyl carrier protein + 1,2-dihexadec-9-enoyl-sn-glycerol 3-phosphate | cytosol | 2.3.1.51 | WP_028762668.1 or WP_028762997.1 | -
CDP-diacylglycerol synthetase (n-C16:1) | CTP + H+ + 1,2-dihexadec-9-enoyl-sn-glycerol 3-phosphate => CDP-1,2-dihexadec-9-enoylglycerol + Diphosphate | cytosol | 2.7.7.41 | WP_028765380.1 | -
Phosphatidylglycerol synthase (n-C16:1) | CDP-1,2-dihexadec-9-enoylglycerol + Glycerol 3-phosphate => CMP + H+ + Phosphatidylglycerophosphate (dihexadec-9-enoyl, n-C16:1) | cytosol | 2.7.8.5 | pgsA [WP_028761989_1] | -
Phosphatidylglycerol phosphate phosphatase (n-C16:1) | H2O + Phosphatidylglycerophosphate (dihexadec-9-enoyl, n-C16:1) => Phosphatidylglycerol (dihexadec-9-enoyl, n-C16:1) + Phosphate | cytosol | 3.1.3.27 | WP_028763343.1 or WP_028764440.1 | -
Phosphatidylserine syntase (n-C16:1) | CDP-1,2-dihexadec-9-enoylglycerol + L-Serine => CMP + H+ + Phosphatidylserine (dihexadec-9-enoyl, n-C16:1) | cytosol | 2.7.8.8 | WP_028763900.1 or WP_028764239.1 | -
Phosphatidylserine decarboxylase (n-C16:1) | H+ + Phosphatidylserine (dihexadec-9-enoyl, n-C16:1) => CO2 + Phosphatidylethanolamine (dihexadec-9enoyl, n-C16:1) | cytosol | 4.1.1.65 | WP_028764459.1 | -
Phosphatidate phosphatase (n-C16:1) | H2O + 1,2-dihexadec-9-enoyl-sn-glycerol 3-phosphate => 1,2-Diacyl-sn-glycerol (dihexadec-9-enoyl, n-C16:1) + Phosphate | cytosol | - | WP_028764440.1 | -
Diacylglycerol kinase (n-C16:1) | 1,2-Diacyl-sn-glycerol (dihexadec-9-enoyl, n-C16:1) + ATP => ADP + H+ + 1,2-dihexadec-9-enoyl-sn-glycerol 3-phosphate | cytosol | - | WP_028762592.1 or WP_028764823.1 | -
Acylphosphatase (C16:1) | H2O + Hexadecanoyl-phosphate (n-C16:1) => 2 H+ + Hexadecenoate (n-C16:1) + Phosphate | cytosol | - | AC55FV_RS12490 [WP_028764862_1] | -
2-acyl-glycerophospho-ethanolamine acyltransferase (n-C16:1) | 2-Acyl-sn-glycero-3-phosphoethanolamine (n-C16:1) + ATP + Hexadecenoate (n-C16:1) => AMP + Phosphatidylethanolamine (dihexadec-9enoyl, n-C16:1) + Diphosphate | cytosol | - | WP_028763356.1 | -
2-acyl-glycerophospho-glycerol acyltransferase (n-C16:1) | 2-Acyl-sn-glycero-3-phosphoglycerol (n-C16:1) + ATP + Hexadecenoate (n-C16:1) => AMP + Phosphatidylglycerol (dihexadec-9-enoyl, n-C16:1) + Diphosphate | cytosol | - | WP_028763356.1 | -
Acyl-(acyl carrier protein):phosphate acyltransferase (C18:0) | H+ + Octadecanoyl-ACP (n-C18:0ACP) + Phosphate => Acyl carrier protein + Octadecanoyl-phosphate (n-C18:0) | cytosol | - | acpP [WP_011865403_1] and WP_028764836.1 | -
Acyl-phosphate:glycerol-3-phosphate acyltransferase (C18:0) | Glycerol 3-phosphate + Octadecanoyl-phosphate (n-C18:0) => 1-octadecanoyl-sn-glycerol 3-phosphate + H+ + Phosphate | cytosol | - | plsY [WP_028762282_1] | -
1-octadecanoyl-sn-glycerol 3-phosphate O-acyltransferase (n-C18:0) | 1-octadecanoyl-sn-glycerol 3-phosphate + Octadecanoyl-ACP (n-C18:0ACP) => Acyl carrier protein + 1,2-dioctadecanoyl-sn-glycerol 3-phosphate | cytosol | 2.3.1.51 | WP_028762668.1 or WP_028762997.1 | -
CDP-diacylglycerol synthetase (n-C18:0) | CTP + H+ + 1,2-dioctadecanoyl-sn-glycerol 3-phosphate => CDP-1,2-dioctadecanoylglycerol + Diphosphate | cytosol | 2.7.7.41 | WP_028765380.1 | -
Phosphatidylglycerol synthase (n-C18:0) | CDP-1,2-dioctadecanoylglycerol + Glycerol 3-phosphate => CMP + H+ + Phosphatidylglycerophosphate (dioctadecanoyl, n-C18:0) | cytosol | 2.7.8.5 | pgsA [WP_028761989_1] | -
Phosphatidylglycerol phosphate phosphatase (n-C18:0) | H2O + Phosphatidylglycerophosphate (dioctadecanoyl, n-C18:0) => Phosphatidylglycerol (dioctadecanoyl, n-C18:0) + Phosphate | cytosol | 3.1.3.27 | WP_028763343.1 or WP_028764440.1 | -
Phosphatidylserine syntase (n-C18:0) | CDP-1,2-dioctadecanoylglycerol + L-Serine => CMP + H+ + Phosphatidylserine (dioctadecanoyl, n-C18:0) | cytosol | 2.7.8.8 | WP_028763900.1 or WP_028764239.1 | -
Phosphatidylserine decarboxylase (n-C18:0) | H+ + Phosphatidylserine (dioctadecanoyl, n-C18:0) => CO2 + Phosphatidylethanolamine (dioctadecanoyl, n-C18:0) | cytosol | 4.1.1.65 | WP_028764459.1 | -
Phosphatidate phosphatase (n-C18:0) | H2O + 1,2-dioctadecanoyl-sn-glycerol 3-phosphate => 1,2-Diacyl-sn-glycerol (dioctadecanoyl, n-C18:0) + Phosphate | cytosol | - | WP_028764440.1 | -
Diacylglycerol kinase (n-C18:0) | 1,2-Diacyl-sn-glycerol (dioctadecanoyl, n-C18:0) + ATP => ADP + H+ + 1,2-dioctadecanoyl-sn-glycerol 3-phosphate | cytosol | - | WP_028762592.1 or WP_028764823.1 | -
Acylphosphatase (C18:0) | H2O + Octadecanoyl-phosphate (n-C18:0) => 2 H+ + Octadecanoate (n-C18:0) + Phosphate | cytosol | - | AC55FV_RS12490 [WP_028764862_1] | -
2-acyl-glycerophospho-ethanolamine acyltransferase (n-C18:0) | 2-Acyl-sn-glycero-3-phosphoethanolamine (n-C18:0) + ATP + Octadecanoate (n-C18:0) => AMP + Phosphatidylethanolamine (dioctadecanoyl, n-C18:0) + Diphosphate | cytosol | 2.3.1.40 | WP_028763356.1 | -
2-acyl-glycerophospho-glycerol acyltransferase (n-C18:0) | 2-Acyl-sn-glycero-3-phosphoglycerol (n-C18:0) + ATP + Octadecanoate (n-C18:0) => AMP + Phosphatidylglycerol (dioctadecanoyl, n-C18:0) + Diphosphate | cytosol | - | WP_028763356.1 | -
Acyl-(acyl carrier protein):phosphate acyltransferase (C18:1) | H+ + Cis-octadec-11-enoyl-[acyl-carrier protein] (n-C18:1) + Phosphate => Acyl carrier protein + Octadecanoyl-phosphate (n-C18:1) | cytosol | - | acpP [WP_011865403_1] and WP_028764836.1 | -
Acyl-phosphate:glycerol-3-phosphate acyltransferase (C18:1) | Glycerol 3-phosphate + Octadecanoyl-phosphate (n-C18:1) => 1-octadec-11-enoyl-sn-glycerol 3-phosphate + H+ + Phosphate | cytosol | - | plsY [WP_028762282_1] | -
1-octadec-7-enoyl-sn-glycerol 3-phosphate O-acyltransferase (n-C18:1) | 1-octadec-11-enoyl-sn-glycerol 3-phosphate + Cis-octadec-11-enoyl-[acyl-carrier protein] (n-C18:1) => Acyl carrier protein + 1,2-dioctadec-11-enoyl-sn-glycerol 3-phosphate | cytosol | 2.3.1.51 | WP_028762668.1 or WP_028762997.1 | -
CDP-diacylglycerol synthetase (n-C18:1) | CTP + H+ + 1,2-dioctadec-11-enoyl-sn-glycerol 3-phosphate => CDP-1,2-dioctadec-11-enoylglycerol + Diphosphate | cytosol | 2.7.7.41 | WP_028765380.1 | -
Phosphatidylglycerol synthase (n-C18:1) | CDP-1,2-dioctadec-11-enoylglycerol + Glycerol 3-phosphate => CMP + H+ + Phosphatidylglycerophosphate (dioctadec-11-enoyl, n-C18:1) | cytosol | 2.7.8.5 | pgsA [WP_028761989_1] | -
Phosphatidylglycerol phosphate phosphatase (n-C18:1) | H2O + Phosphatidylglycerophosphate (dioctadec-11-enoyl, n-C18:1) => Phosphatidylglycerol (dioctadec-11-enoyl, n-C18:1) + Phosphate | cytosol | 3.1.3.27 | WP_028763343.1 or WP_028764440.1 | -
Phosphatidylserine syntase (n-C18:1) | CDP-1,2-dioctadec-11-enoylglycerol + L-Serine => CMP + H+ + Phosphatidylserine (dioctadec-11-enoyl, n-C18:1) | cytosol | 2.7.8.8 | WP_028763900.1 or WP_028764239.1 | -
Phosphatidylserine decarboxylase (n-C18:1) | H+ + Phosphatidylserine (dioctadec-11-enoyl, n-C18:1) => CO2 + Phosphatidylethanolamine (dioctadec-11-enoyl, n-C18:1) | cytosol | 4.1.1.65 | WP_028764459.1 | -
Phosphatidate phosphatase (n-C18:1) | H2O + 1,2-dioctadec-11-enoyl-sn-glycerol 3-phosphate => 1,2-Diacyl-sn-glycerol (dioctadec-11-enoyl, n-C18:1) + Phosphate | cytosol | - | WP_028764440.1 | -
Diacylglycerol kinase (n-C18:1) | 1,2-Diacyl-sn-glycerol (dioctadec-11-enoyl, n-C18:1) + ATP => ADP + H+ + 1,2-dioctadec-11-enoyl-sn-glycerol 3-phosphate | cytosol | - | WP_028762592.1 or WP_028764823.1 | -
Acylphosphatase (C18:1) | H2O + Octadecanoyl-phosphate (n-C18:1) => 2 H+ + Octadecenoate (n-C18:1) + Phosphate | cytosol | - | AC55FV_RS12490 [WP_028764862_1] | -
2-acyl-glycerophospho-ethanolamine acyltransferase (n-C18:1) | 2-Acyl-sn-glycero-3-phosphoethanolamine (n-C18:1) + ATP + Octadecenoate (n-C18:1) => AMP + Phosphatidylethanolamine (dioctadec-11-enoyl, n-C18:1) + Diphosphate | cytosol | - | WP_028763356.1 | -
2-acyl-glycerophospho-glycerol acyltransferase (n-C18:1) | 2-Acyl-sn-glycero-3-phosphoglycerol (n-C18:1) + ATP + Octadecenoate (n-C18:1) => AMP + Phosphatidylglycerol (dioctadec-11-enoyl, n-C18:1) + Diphosphate | cytosol | - | WP_028763356.1 | -
Glycerophosphodiester phosphodiesterase (Glycerophosphocholine) | Sn-Glycero-3-phosphocholine + H2O => Choline + Glycerol 3-phosphate + H+ | cytosol | 3.1.4.46 | WP_028764462.1 | -
Glycerol-3-phosphate acyltransferase (C12:0) | Dodecanoyl-ACP (n-C12:0ACP) + Glycerol 3-phosphate => 1-dodecanoyl-sn-glycerol 3-phosphate + Acyl carrier protein | cytosol | 2.3.1.15 | WP_028762978.1 or (acpP [WP_011865403_1] and WP_028762978.1) | -
Glycerol-3-phosphate acyltransferase (C14:0) | Glycerol 3-phosphate + Myristoyl-ACP (n-C14:0ACP) => 1-tetradecanoyl-sn-glycerol 3-phosphate + Acyl carrier protein | cytosol | 2.3.1.15 | WP_028762978.1 or (acpP [WP_011865403_1] and WP_028762978.1) | -
Glycerol-3-phosphate acyltransferase (C14:1) | Glycerol 3-phosphate + Cis-tetradec-7-enoyl-[acyl-carrier protein] (n-C14:1) => 1-tetradec-7-enoyl-sn-glycerol 3-phosphate + Acyl carrier protein | cytosol | 2.3.1.15 | WP_028762978.1 or (acpP [WP_011865403_1] and WP_028762978.1) | -
Glycerol-3-phosphate acyltransferase (C16:0) | Glycerol 3-phosphate + Palmitoyl-ACP (n-C16:0ACP) => 1-hexadecanoyl-sn-glycerol 3-phosphate + Acyl carrier protein | cytosol | 2.3.1.15 | WP_028762978.1 or (acpP [WP_011865403_1] and WP_028762978.1) | -
Glycerol-3-phosphate acyltransferase (C16:1) | Glycerol 3-phosphate + Cis-hexadec-9-enoyl-[acyl-carrier protein] (n-C16:1) => 1-hexadec-9-enoyl-sn-glycerol 3-phosphate + Acyl carrier protein | cytosol | 2.3.1.15 | WP_028762978.1 or (acpP [WP_011865403_1] and WP_028762978.1) | -
Glycerol-3-phosphate acyltransferase (C18:0) | Glycerol 3-phosphate + Octadecanoyl-ACP (n-C18:0ACP) => 1-octadecanoyl-sn-glycerol 3-phosphate + Acyl carrier protein | cytosol | 2.3.1.15 | WP_028762978.1 or (acpP [WP_011865403_1] and WP_028762978.1) | -
Glycerol-3-phosphate acyltransferase (C18:1) | Glycerol 3-phosphate + Cis-octadec-11-enoyl-[acyl-carrier protein] (n-C18:1) => 1-octadec-11-enoyl-sn-glycerol 3-phosphate + Acyl carrier protein | cytosol | 2.3.1.15 | WP_028762978.1 or (acpP [WP_011865403_1] and WP_028762978.1) | -
Glycerol-3-phosphate dehydrogenase (NAD) | Glycerol 3-phosphate + NAD+ <=> Dihydroxyacetone phosphate + H+ + NADH | cytosol | 1.1.1.94 | WP_028763842.1 | -
Glycerol-3-phosphate dehydrogenase (NADP) | Dihydroxyacetone phosphate + H+ + NADPH => Glycerol 3-phosphate + NADP+ | cytosol | 1.1.1.94 | WP_028764346.1 | -
Glycerophosphodiester phosphodiesterase (Glycerophosphoserine) | Glycerophosphoserine + H2O => Glycerol 3-phosphate + H+ + L-Serine | periplasm | 3.1.4.46 | - | -
Glycerophosphodiester phosphodiesterase (Glycerophosphoinositol) | Sn-Glycero-3-phospho-1-inositol + H2O => Glycerol 3-phosphate + H+ + Myo-Inositol | periplasm | 3.1.4.44 | - | -
Lysophospholipase L2 (2-acylglycerophosphotidate, n-C12:0) | 2-dodecanoyl-sn-glycerol 3-phosphate + H2O => Dodecanoate (n-C12:0) + Glycerol 3-phosphate + 2 H+ | cytosol | 3.1.1.5 | WP_081730724.1 | -
Lysophospholipase L2 (2-acylglycerophosphotidate, n-C14:0) | 2-tetradecanoyl-sn-glycerol 3-phosphate + H2O => Glycerol 3-phosphate + 2 H+ + Tetradecanoate (n-C14:0) | cytosol | 3.1.1.5 | WP_081730724.1 | -
Lysophospholipase L2 (2-acylglycerophosphotidate, n-C14:1) | 2-tetradec-7-enoyl-sn-glycerol 3-phosphate + H2O => Glycerol 3-phosphate + 2 H+ + Tetradecenoate (n-C14:1) | cytosol | 3.1.1.5 | WP_081730724.1 | -
Lysophospholipase L2 (2-acylglycerophosphotidate, n-C16:0) | 2-hexadecanoyl-sn-glycerol 3-phosphate + H2O => Glycerol 3-phosphate + 2 H+ + Hexadecanoate (n-C16:0) | cytosol | 3.1.1.5 | WP_081730724.1 | -